# Mmp1b
Organism: Rattus norvegicus (translated from human by orthology)
Evidence: text mining, prediction, high-throughput screens or automatic expansion of pathway diagrams; not curated as such by hand
Identifier: D3ZRZ2

Text-mined or predicted regulation:
- Pkdcc acts on Mmp1b [REACH; PMID 25862977]
- A6HC66 induces transcription of Mmp1b [GEREDB; PMID 17335808, 18588890, 20102637]
- Rara induces transcription of Mmp1b [ExTRI, GEREDB; PMID 10415749, 15246741, 1682056]
- Spi1 represses transcription of Mmp1b [ExTRI, GEREDB; PMID 14688368, 17030072, 9178763]
- A0A0G2JSI8 represses transcription of Mmp1b [ExTRI, GEREDB; PMID 17636177, 8798622]
- A6HB98 induces transcription of Mmp1b [ExTRI, GEREDB; PMID 15075337, 19755661]
- Hr induces transcription of Mmp1b [ExTRI; PMID 22314224, 23684955]
- Kat7 (Histone acetyltransferase KAT7) induces transcription of Mmp1b [ExTRI; PMID 11502752, 16569638]
- A0A8I5ZY95 induces transcription of Mmp1b [ExTRI; PMID 22439866]
- A6J8V5 induces transcription of Mmp1b [ExTRI; PMID 12483727]
- A6JMJ5 induces transcription of Mmp1b [ExTRI; PMID 21554891]
- Atf2 (Cyclic AMP-dependent transcription factor ATF-2) induces transcription of Mmp1b [ExTRI; PMID 11156425]
- D4A1T1 induces transcription of Mmp1b [ExTRI; PMID 21056989]
- Egr1 induces transcription of Mmp1b [ExTRI; PMID 20395449]
- Ehf represses transcription of Mmp1b [ExTRI, GEREDB; PMID 12444029]
- Elf2 induces transcription of Mmp1b [ExTRI; PMID 10913304]
- Esr1 induces transcription of Mmp1b [ExTRI; PMID 18508261]
- Esr2 induces transcription of Mmp1b [ExTRI; PMID 18358246]
- Ewsr1 induces transcription of Mmp1b [ExTRI; PMID 14550555]
- Foxo1 (Forkhead box protein O1) induces transcription of Mmp1b [GEREDB; PMID 19675556]
- Ncor2 represses transcription of Mmp1b [ExTRI, GEREDB; PMID 9266828]
- Nr2c2 induces transcription of Mmp1b [ExTRI; PMID 11259586]
- Nr4a1 (Nuclear receptor subfamily 4 group A member 1) represses transcription of Mmp1b [GEREDB; PMID 20189954]
- Sp1 (Transcription factor Sp1) induces transcription of Mmp1b [ExTRI; PMID 12538496]
- Tcf7l2 induces transcription of Mmp1b [TFactS, DoRothEA confidence D; PMID 12384519]
- Thra (Thyroid hormone receptor alpha) represses transcription of Mmp1b [ExTRI, GEREDB; PMID 1682056]
- Transcription factors without a cited paper, each regulates transcription of Mmp1b: A0A8I5ZMQ8, Tfap2c [PAZAR, DoRothEA confidence D]; Gata2 [ENCODE-proximal, PAZAR, DoRothEA confidence D]